Tetrahydrofolylpolyglutamate biosynthesis in Aureobasidium subglaciale EXF-2481

Class: Cofactor biosynthesis. Proteins placed by automatic annotation (unreviewed entries).

Member: tetrahydrofolate synthase (EC 6.3.2.17). Genes: AUEXF2481DRAFT_2707 (A0A074YNT1)
  (6S)-5,6,7,8-tetrahydrofolyl-(gamma-L-Glu)(n) + L-glutamate + ATP = (6S)-5,6,7,8-tetrahydrofolyl-(gamma-L-Glu)(n+1) + ADP + phosphate + H(+) [RHEA:10580]
Other members. Genes: AUEXF2481DRAFT_32391 (A0A074YDM8)
